Organism: Trochodendron aralioides
Source: MapMan bin assignment (PLAZA 5.0)

Genes assigned to this bin (1):
- TAR383G1103

MapMan bin: RNA processing > organelle machinery > RNA modification > C-to-U RNA editing > PPR-type RNA editing factor activities > RNA editing factor (MEF29)
Identifier: 16.11.3.3.4.22
Parent bin: RNA processing > organelle machinery > RNA modification > C-to-U RNA editing > PPR-type RNA editing factor activities
